CMP-3-deoxy-D-manno-octulosonate biosynthesis in Porphyromonas cangingivalis

Class: Nucleotide-sugar biosynthesis. Proteins placed by automatic annotation (unreviewed entries).

Sub-pathway: CMP-3-deoxy-D-manno-octulosonate from 3-deoxy-D-manno-octulosonate and CTP
Step 1 of 1: 3-deoxy-manno-octulosonate cytidylyltransferase (EC 2.7.7.38). Genes: kdsB (HQ35_04005, A0A0A2ES63)
  3-deoxy-alpha-D-manno-oct-2-ulosonate + CTP = CMP-3-deoxy-beta-D-manno-octulosonate + diphosphate [RHEA:23448]
